Gut microbiome atlas model msp_0081: Exchange and demand reactions
Organism: unclassified Prevotella (metagenomic species pangenome msp_0081)
146 reactions.

Boundary reactions, boundary, both ways: Cl-; Cu2+; Mg; Ca2+; H2O; H2; Fe2+; fe3; L-Alanine; L-Arginine; L-Asparagine; L-Aspartate; L-Cysteine; L-Glutamate; L-Glutamine; L-Histidine; L-Isoleucine; L-Leucine; L-Lysine; L-Methionine; L-Phenylalanine; L-Threonine; L-Tryptophan; L-Tyrosine; L-Valine; Glycine; L-Proline; Mn2+; Co2+; Folate; H+; Zn2+; L-Serine.
Boundary reactions, boundary, closed by default: Sulfate; Nitrite; O2; H2S; Allantoin; Amylotriose; BIOT; Cytidine; Cytosine; D-Alanine; Deoxyguanosine; Deoxyinosine; Deoxyuridine; D-Serine; Glycerol; GSH; Guanine; Homocysteine; L-Inositol; Ornithine; PPi; XAN; (R)-3-Hydroxybutanoate; 5'-Deoxyadenosine; BET; Calomide; Carnosine; Cbl; Citrate; Cys-Gly; Dulcose; Glycolaldehyde; Maltohexaose; Methanol; N-Acetyl-D-glucosamine; PM; Putrescine; Sorbitol; Spermidine; Taurine; Thiamin; TRHL; Oxidized glutathione; Adenine; Nicotinamide; D-Glutamate; N-Acetyl-D-mannosamine; Siroheme; Menaquinone 7; 2-Demethylmenaquinone 8; Menaquinone 8; Ubiquinone-8; ABEE; Neu5Ac; Nicotinamide ribonucleotide; 1,2-Diacyl-sn-glycerol dioctadecanoyl; Cholesterol; D-Mannitol; L-Fucose; Arabinan; Amylose; Melitose; H2O2; Sulfite.
Boundary reactions, boundary, leaves the system: NH3; Biomass; Butyrate; D-Lactate; Ethanol; Formate; L-Lactate; Propionate; CO2; Acetate; Succinate; (S,S)-2,3-Butanediol; BDOH; Acetaldehyde; Choline; Acetoacetate; Formaldehyde; Fumarate; indol; Isovaleric acid.
Boundary reactions, boundary, enters the system: Phosphate; D-Glucose; Adenosine; AMP; Deoxyadenosine; Deoxycytidine; D-Ribose; Heme; HYXN; Inosine; LACT; L-Arabinose; Maltose; Niacin; Pyridoxal; Riboflavin; Sucrose; Thymidine; Thyminose; Uracil; Uridine; Nitrate; PAN; D-Fructose; D-Mannose; beta D-Galactose; Starch; Melibiose; N2.